Pathway: Nitrogen metabolism - Conchiformibius kuhniae
KEGG pathway ckh00910
Organism: Conchiformibius kuhniae (Prokaryotes > Bacteria > Betaproteobacteria > Conchiformibius)
Projected from a reference pathway through KEGG orthologs, so not all of it need apply to this organism.
Class: Metabolism > Energy metabolism

The biological process of the nitrogen cycle is a complex interplay among different microorganisms catalyzing different reactions, where nitrogen is found in various oxidation states ranging from +5 in nitrate to -3 in ammonia. The core nitrogen cycle involves four reduction pathways and two oxidation pathways. Nitrogen fixation is the process of reducing atmospheric molecular nitrogen to ammonia, a biologically useful reduced form incorporated into amino acids and other vital compounds. The ability of fixing atmospheric nitrogen by the nitrogenase enzyme complex is present in restricted prokaryotes (diazotrophs). The other reduction pathways are assimilatory nitrate reduction and dissimilatory nitrate reduction both for conversion to ammonia, and denitrification. Denitrification is a respiration in which nitrate or nitrite is reduced as a terminal electron acceptor under low oxygen or anoxic conditions, producing gaseous nitrogen compounds (N2, NO and N2O) to the atmosphere. The two oxidation pathways are nitrification and anaerobic ammonium oxidation (anammox). Nitrification is the oxidation of ammonia (NH3) with oxygen into nitrite followed by the oxidation of nitrite into nitrate. The first step is performed by ammonia-oxidizing microorganisms (e.g., Nitrosomonas and Nitrosococcus) and the second step by nitrite-oxidizing microorganisms (e.g., Nitrobacter). Anammox is a biochemical process of oxidizing ammonium (NH4+) into dinitrogen gas (N2) using nitrite as an electron acceptor. It occurs in the anammoxosome, a membrane bound compartment inside the cytoplasm, of anammox bacteria (e.g., Planctomycetes).

## Reactions
Ammonia => L-Glutamine. ATP + L-Glutamate + Ammonia <=> ADP + Orthophosphate + L-Glutamine (R00253, EC 6.3.1.2). Catalysed by glutamine synthetase: glnA (LVJ77_05715).
CO2 => HCO3-. HCO3- + H+ <=> CO2 + H2O (R10092, EC 4.2.1.1). Catalysed by carbonic anhydrase: LVJ77_05815.
2-Nitropropane => Nitrite. Ethylnitronate + Oxygen + Reduced FMN <=> Acetaldehyde + Nitrite + FMN + H2O (R00025, EC 1.13.12.16). Catalysed by nitronate monooxygenase: LVJ77_07965.
